Organism: Capsicum annuum
Source: MapMan bin assignment (PLAZA 5.0)

Subgroup 1 (1):
CAN.G474.25

Subgroup 2 (1):
CAN.G128.150

Chaperone (2):
CAN.G674.9 CAN.G675.7

Co-chaperone (2):
CAN.G1335.15, CAN.G1422.7

Diphthine methyl ester synthase (1):
CAN.G311.14

Synthetase (1):
CAN.G786.40

MapMan bin: Protein biosynthesis > translation elongation > eEF2 mRNA-translocation factor activity > regulatory eEF2 diphthamide-modification
Identifier: 17.5.2.2
Parent bin: Protein biosynthesis > translation elongation > eEF2 mRNA-translocation factor activity
Child terms with annotated genes: Protein biosynthesis > translation elongation > eEF2 mRNA-translocation factor activity > regulatory eEF2 diphthamide-modification > diphthamide biosynthesis protein (DPH1) (1); Protein biosynthesis > translation elongation > eEF2 mRNA-translocation factor activity > regulatory eEF2 diphthamide-modification > diphthamide biosynthesis protein (DPH2) (1); Protein biosynthesis > translation elongation > eEF2 mRNA-translocation factor activity > regulatory eEF2 diphthamide-modification > diphthamide biosynthesis chaperone (DPH3) (2); Protein biosynthesis > translation elongation > eEF2 mRNA-translocation factor activity > regulatory eEF2 diphthamide-modification > diphthamide biosynthesis co-chaperone (DPH4) (2); Protein biosynthesis > translation elongation > eEF2 mRNA-translocation factor activity > regulatory eEF2 diphthamide-modification > diphthine methyl ester synthase (DPH5) (1); Protein biosynthesis > translation elongation > eEF2 mRNA-translocation factor activity > regulatory eEF2 diphthamide-modification > diphthamide synthetase (DPH6) (1)
